Isoleucine, leucine, valine biosynthesis in Mumia ZJ1417

Genome GCF_014127285.1 (Actinomycetota); 10 of 11 orthologous groups present.

- IlvA, Threonine deaminase (COG1171; EC 4.3.1.19): H4N58_RS04455 (WP_167248880.1, 404 aa), H4N58_RS09925 (WP_167251001.1, 332 aa), H4N58_RS15920 (WP_243845151.1, 319 aa), H4N58_RS17290 (WP_167006035.1, 321 aa), H4N58_RS19360 (WP_243845059.1, 425 aa)
  L-threonine = 2-oxobutanoate + NH4(+)
- IlvB, Acetolactate synthase large subunit (COG0028; EC 2.2.1.6): H4N58_RS00610 (WP_208322848.1, 560 aa), H4N58_RS01955 (WP_167001302.1, 596 aa), H4N58_RS05775 (WP_167007460.1, 564 aa), H4N58_RS13215 (WP_167003774.1, 597 aa), H4N58_RS14335 (WP_167004263.1, 556 aa), H4N58_RS15155 (WP_167004692.1, 577 aa)
  2 pyruvate + H(+) = (2S)-2-acetolactate + CO2
- IlvH, Acetolactate synthase small subunit (COG0440; EC 2.2.1.6): H4N58_RS13210 (WP_167003773.1, 178 aa)
  2 pyruvate + H(+) = (2S)-2-acetolactate + CO2
- IlvC, Ketol-acid reductoisomerase (COG0059; EC 1.1.1.86): H4N58_RS13205 (WP_167003770.1, 342 aa)
  (1) (2R)-2,3-dihydroxy-3-methylbutanoate + NADP(+) = (2S)-2-acetolactate + NADPH + H(+). (2) (2R,3R)-2,3-dihydroxy-3-methylpentanoate + NADP(+) = (S)-2-ethyl-2-hydroxy-3-oxobutanoate + NADPH + H(+)
- IlvD, Dihydroxyacid dehydratase (COG0129; EC 4.2.1.9): H4N58_RS13220 (WP_167250317.1, 562 aa)
  (2R)-2,3-dihydroxy-3-methylbutanoate = 3-methyl-2-oxobutanoate + H2O
- LeuA, Isopropylmalate synthase (COG0119; EC 2.3.3.13): H4N58_RS00435 (WP_167249541.1, 323 aa), H4N58_RS03190 (WP_167249052.1, 298 aa), H4N58_RS06865 (WP_243843099.1, 571 aa), H4N58_RS12860 (WP_208322360.1, 440 aa), H4N58_RS12895 (WP_167250387.1, 304 aa), H4N58_RS13125 (WP_167250334.1, 534 aa)
  3-methyl-2-oxobutanoate + acetyl-CoA + H2O = (2S)-2-isopropylmalate + CoA + H(+)
- LeuC, 3-isopropylmalate dehydratase large subunit (COG0065; EC 4.2.1.33): H4N58_RS06940 (WP_167007965.1, 468 aa), H4N58_RS09605 (WP_167251080.1, 468 aa)
  (2R,3S)-3-isopropylmalate = (2S)-2-isopropylmalate
- LeuD, 3-isopropylmalate dehydratase small subunit (COG0066; EC 4.2.1.33): H4N58_RS06945 (WP_167007968.1, 199 aa)
  (2R,3S)-3-isopropylmalate = (2S)-2-isopropylmalate
- IlvE, Branched-chain amino acid aminotransferase (COG0115; EC 2.6.1.42): H4N58_RS01335 (WP_182397128.1, 896 aa), H4N58_RS08710 (WP_167251823.1, 277 aa), H4N58_RS13145 (WP_167250326.1, 366 aa)
  L-leucine + 2-oxoglutarate = 4-methyl-2-oxopentanoate + L-glutamate
- AspB, Alanine aminotransferase (COG0436; EC 2.6.1.2): H4N58_RS04840 (WP_167248831.1, 384 aa), H4N58_RS13060 (WP_167250351.1, 403 aa), H4N58_RS18220 (WP_167251351.1, 391 aa)
  L-alanine + 2-oxoglutarate = pyruvate + L-glutamate
Not found in this genome: TyrB (COG1448)
